Organism: Beggiatoa leptomitoformis. Proteins placed by automatic annotation (unreviewed entries).

Sub-pathway: L-homoserine from L-aspartate
Step 1 of 3: aspartate kinase (EC 2.7.2.4). Genes: BLE401_03375 (A0A2N9YBJ2)
  L-aspartate + ATP = 4-phospho-L-aspartate + ADP [RHEA:23776]
Step 2 of 3: aspartate-semialdehyde dehydrogenase (EC 1.2.1.11). Genes: asd (BLE401_18165, A0A2N9YIV5)
  L-aspartate 4-semialdehyde + phosphate + NADP(+) = 4-phospho-L-aspartate + NADPH + H(+) [RHEA:24284]
Step 3 of 3: homoserine dehydrogenase (EC 1.1.1.3). Genes: BLE401_08340 (A0A2N9YDZ3)
  L-homoserine + NAD(+) = L-aspartate 4-semialdehyde + NADH + H(+) [RHEA:15757]

Sub-pathway: O-succinyl-L-homoserine from L-homoserine
Step 1 of 1: homoserine O-succinyltransferase (EC 2.3.1.46). Genes: metXS (BLE401_14065, A0A2N9YGK4)
  L-homoserine + succinyl-CoA = O-succinyl-L-homoserine + CoA [RHEA:22008]

Sub-pathway: L-homocysteine from O-succinyl-L-homoserine
Step 1 of 1. Genes: metZ (BLE401_06395, A0A2N9YDC6)
  O-succinyl-L-homoserine + hydrogen sulfide = L-homocysteine + succinate [RHEA:27826]

Sub-pathway: L-methionine from L-homocysteine (MetH route)
Step 1 of 1: methionine synthase (EC 2.1.1.13). Genes: metH (BLE401_05390, A0A2N9YCJ4)
  (6S)-5-methyl-5,6,7,8-tetrahydrofolate + L-homocysteine = (6S)-5,6,7,8-tetrahydrofolate + L-methionine [RHEA:11172]

Pathway: L-methionine biosynthesis via de novo pathway (amino-acid biosynthesis) in Beggiatoa leptomitoformis.
